Pathway: Tryptophan metabolism - Pantoea stewartii subsp. stewartii
KEGG pathway pstw00380
Organism: Pantoea stewartii subsp. stewartii (Prokaryotes > Bacteria > Enterobacteria > Pantoea)
Projected from a reference pathway through KEGG orthologs, so not all of it need apply to this organism.
Class: Metabolism > Amino acid metabolism

Reactions:
* L-Tryptophan => Indole. L-Tryptophan + H2O <=> Indole + Pyruvate + Ammonia (R00673, EC 4.1.99.1). Catalysed by tryptophanase: DSJ_22365.
* 3-Hydroxyanthranilate => Cinnavalininate. 2 3-Hydroxyanthranilate + 4 Oxygen <=> Cinnavalininate + 2 Superoxide + 2 Hydrogen peroxide + 2 H+ (R02670, EC 1.11.1.6). Catalysed by catalase: DSJ_13220, DSJ_13710.
* Indole-3-acetaldehyde => Indole-3-acetate. Indole-3-acetaldehyde + NAD+ + H2O <=> Indole-3-acetate + NADH + H+ (R02678, EC 1.2.1.3). Catalysed by aldehyde dehydrogenase (NAD+): DSJ_11560.
* 2-Oxoadipate => Glutaryl-CoA. 2-Oxoadipate + CoA + NAD+ <=> Glutaryl-CoA + CO2 + NADH + H+ (R01933, EC 1.2.1.-). Catalysed by dihydrolipoyl dehydrogenase: DSJ_06380; 2-oxoglutarate dehydrogenase E2 component (dihydrolipoamide succinyltransferase): DSJ_08325.
* Crotonoyl-CoA => (S)-3-Hydroxybutanoyl-CoA. (S)-3-Hydroxybutanoyl-CoA <=> Crotonoyl-CoA + H2O (R03026, EC 4.2.1.17). Catalysed by 3-hydroxyacyl-CoA dehydrogenase / enoyl-CoA hydratase / 3-hydroxybutyryl-CoA epimerase: DSJ_17355; 3-hydroxyacyl-CoA dehydrogenase / enoyl-CoA hydratase / 3-hydroxybutyryl-CoA epimerase / enoyl-CoA isomerase: DSJ_21870.
* (S)-3-Hydroxybutanoyl-CoA => Acetoacetyl-CoA. (S)-3-Hydroxybutanoyl-CoA + NAD+ <=> Acetoacetyl-CoA + NADH + H+ (R01975, EC 1.1.1.35). Catalysed by 3-hydroxyacyl-CoA dehydrogenase / enoyl-CoA hydratase / 3-hydroxybutyryl-CoA epimerase: DSJ_17355; 3-hydroxyacyl-CoA dehydrogenase / enoyl-CoA hydratase / 3-hydroxybutyryl-CoA epimerase / enoyl-CoA isomerase: DSJ_21870.
* 5-Hydroxyindoleacetaldehyde => 5-Hydroxyindoleacetate. 5-Hydroxyindoleacetaldehyde + NAD+ + H2O <=> 5-Hydroxyindoleacetate + H+ + NADH (R04903, EC 1.2.1.3). Catalysed by aldehyde dehydrogenase (NAD+): DSJ_11560.
